Organism: Homo sapiens
Evidence: text mining, prediction, high-throughput screens or automatic expansion of pathway diagrams; not curated as such by hand

Text-mined or predicted regulation:
1. Transcription factors without a cited paper, each regulates transcription of [this gene product]: CEBPA, VDR [ARACNe-GTEx, PAZAR, DoRothEA confidence D]; CTCF, E2F4, ESR1, MITF, STAT1, TFAP2C [PAZAR, DoRothEA confidence D]; EGR1 [HOCOMOCO, PAZAR, DoRothEA confidence C]; KLF6, ZNF750 [ReMap, DoRothEA confidence D]; SPI1 [ENCODE-proximal]

Intercellular roles and location: intracellular, receptor, transmembrane, transporter

Target: SLC37A2
Identifier: Q8TED4
Protein name: Glucose-6-phosphate exchanger SLC37A2